Cysteine Metabolism in Leeia oryzae DSM 17879
Subsystem of EMBL GEMs Leeia oryzae DSM 17879, a genome-scale metabolic model of Leeia oryzae DSM 17879. It holds 12 reactions and 20 genes.
The model file names no subsystems; reactions are grouped by the subsystem or pathway that their identifiers have in BiGG, VMH, KEGG or MetaCyc, so a group may be only a fragment of its pathway.

1. Alanyl aminopeptidase (cys-gly) (AMPTASECG), EC 3.4.13.18
   Cys-Gly + H2O => L-Cysteine + Glycine  (cytosol)
   Genes: WP_018151299.1 or WP_018151577.1 or WP_018152317.1

2. Cysteine Desulfhydrase (CYSDS), EC 4.4.1.8
   L-Cysteine + H2O => Hydrogen sulfide + Ammonium + Pyruvate  (cytosol)
   Genes: WP_018151870.1 or WP_018152558.1

3. Cysteine synthase (CYSS), EC 2.5.1.65
   O-Acetyl-L-serine + Hydrogen sulfide => Acetate + L-Cysteine + H+  (cytosol)
   Genes: WP_018149944.1 or WP_018150213.1

4. Cysteine desulfurase (CYSDSF)
   L-Cysteine => L-Alanine + Sulfur  (cytosol)
   Genes: WP_018152317.1

5. Sulfate adenyltransferase (SADT2), EC 2.7.7.4
   ATP + GTP + H2O + Sulfate => Adenosine 5'-phosphosulfate + GDP + Phosphate + Diphosphate  (cytosol)
   Genes: WP_026182715.1 or (WP_018149959.1 and WP_018152628.1) or (WP_018152627.1 and WP_018152628.1)

6. Adenylyl-sulfate kinase (ADSK), EC 2.7.1.25
   Adenosine 5'-phosphosulfate + ATP => ADP + H+ + 3'-Phosphoadenylyl sulfate  (cytosol)
   Genes: WP_018149786.1 or WP_083917542.1

7. Phosphoadenylyl-sulfate reductase (thioredoxin) (PAPSR), EC 1.8.4.8
   3'-Phosphoadenylyl sulfate + Reduced thioredoxin => 2 H+ + Adenosine 3',5'-bisphosphate + Sulfite + Oxidized thioredoxin  (cytosol)
   Genes: WP_018151084.1 or WP_018151136.1

8. 3',5'-bisphosphate nucleotidase (BPNT), EC 3.1.3.7
   H2O + Adenosine 3',5'-bisphosphate => AMP + Phosphate  (cytosol)

9. Phosphoadenylyl-sulfate reductase (glutaredoxin) (PAPSR2), EC 1.8.4.8
   Glutaredoxin (reduced) + 3'-Phosphoadenylyl sulfate => Glutaredoxin (oxidized) + 2 H+ + Adenosine 3',5'-bisphosphate + Sulfite  (cytosol)
   Genes: WP_026182406.1 or WP_026182658.1

10. Serine O-acetyltransferase (SERAT), EC 2.3.1.30
   Acetyl-CoA + L-Serine <=> O-Acetyl-L-serine + CoA  (cytosol)
   Genes: WP_018152260.1 or WP_018153172.1

11. O-acetyl-L-serine sulfhydrylase (SLCYSS), EC 2.5.1.47
   O-Acetyl-L-serine + Thiosulfate => Acetate + S-Sulfo-L-cysteine  (cytosol)
   Genes: WP_018149953.1

12. S-sulfo-L-cysteine sulfite lyase (SCYSSL)
   2 Reduced glutathione + S-Sulfo-L-cysteine => L-Cysteine + Oxidized glutathione + H+ + Sulfite  (cytosol)

Genes: WP_018149786.1, WP_083917542.1, WP_018151299.1, WP_018151577.1, WP_018152317.1, WP_018151870.1, WP_018152558.1, WP_018149944.1, WP_018150213.1, WP_018151084.1, WP_018151136.1, WP_026182406.1, WP_026182658.1, WP_026182715.1, WP_018149959.1, WP_018152628.1, WP_018152627.1, WP_018152260.1, WP_018153172.1, WP_018149953.1